EMBL GEMs Mycoplasma arginini HAZ145 1: Tyrosine, Tryptophan, and Phenylalanine Metabolism
Organism: Mycoplasma arginini HAZ145 1
6 reactions.
The model file names no subsystems; reactions are grouped by the subsystem or pathway that their identifiers have in BiGG, VMH, KEGG or MetaCyc, so a group may be only a fragment of its pathway.

1. Phenylalanine transaminase (PHETA1), EC 2.6.1.9
   2-Oxoglutarate + L-Phenylalanine <=> L-Glutamate + Phenylpyruvate  (cytosol)

2. Shikimate kinase (SHKK), EC 2.7.1.71
   ATP + Shikimate => ADP + H+ + Shikimate 5-phosphate  (cytosol)

3. 3-phosphoshikimate 1-carboxyvinyltransferase (PSCVT), EC 2.5.1.19
   Phosphoenolpyruvate + Shikimate 5-phosphate <=> 5-O-(1-Carboxyvinyl)-3-phosphoshikimate + Phosphate  (cytosol)

4. Chorismate synthase (CHORS), EC 4.2.3.5
   5-O-(1-Carboxyvinyl)-3-phosphoshikimate => Chorismate + Phosphate  (cytosol)

5. Chorismate mutase (CHORM), EC 5.4.99.5
   Chorismate => Prephenate  (cytosol)

6. Prephenate dehydratase (PPNDH), EC 4.2.1.91
   H+ + Prephenate => CO2 + H2O + Phenylpyruvate  (cytosol)